A KEGG organism pathway
Organism: Iodobacter ciconiae (Prokaryotes > Bacteria > Betaproteobacteria > Iodobacter)
The steps and any description are KEGG's general ones. This genome's genes are matched to them by orthology.

## Reactions
1D-myo-Inositol 3-phosphate => myo-Inositol. 1D-myo-Inositol 3-phosphate + H2O <=> myo-Inositol + Orthophosphate (R01187, EC 3.1.3.25). Catalysed by myo-inositol-1(or 4)-monophosphatase: EJO50_07130, EJO50_13670.
Inositol 1-phosphate => myo-Inositol. Inositol 1-phosphate + H2O <=> myo-Inositol + Orthophosphate (R01185, EC 3.1.3.25). Catalysed by myo-inositol-1(or 4)-monophosphatase: EJO50_07130, EJO50_13670.
Glycerone phosphate => D-Glyceraldehyde 3-phosphate. D-Glyceraldehyde 3-phosphate <=> Glycerone phosphate (R01015, EC 5.3.1.1). Catalysed by triosephosphate isomerase (TIM): EJO50_02405.
myo-Inositol 4-phosphate => myo-Inositol. myo-Inositol 4-phosphate + H2O <=> myo-Inositol + Orthophosphate (R01186, EC 3.1.3.25). Catalysed by myo-inositol-1(or 4)-monophosphatase: EJO50_07130, EJO50_13670.
scyllo-Inositol <=> 2,4,6/3,5-Pentahydroxycyclohexanone. scyllo-Inositol + NADP+ <=> 2,4,6/3,5-Pentahydroxycyclohexanone + NADPH + H+ (R09954, EC 1.1.1.-). Catalysed by scyllo-inositol 2-dehydrogenase (NADP+): EJO50_13375.

This pathway is Inositol phosphate metabolism - Iodobacter ciconiae.
KEGG pathway iod00562
Class: Metabolism > Carbohydrate metabolism
